RNA processing > organelle machinery > ribonuclease activities > endoribonuclease (RNase E)
Citrus clementina, MapMan bin assignment (PLAZA 5.0)

Identifier: 16.11.1.3
Parent bin: RNA processing > organelle machinery > ribonuclease activities

Genes assigned to this bin (1):
- LOC18051720 (ribonuclease E/G-like protein, chloroplastic)
